# Vitamin B6 metabolism - Floricoccus penangensis
KEGG pathway fpen00750
Organism: Floricoccus penangensis (Prokaryotes > Bacteria > Bacilli > Floricoccus)
Projected from a reference pathway through KEGG orthologs, so not all of it need apply to this organism.
Only part of this genome's gene assignments is listed here.
Class: Metabolism > Metabolism of cofactors and vitamins

Reactions
- 2-Oxo-3-hydroxy-4-phosphobutanoate <=> O-Phospho-4-hydroxy-L-threonine. O-Phospho-4-hydroxy-L-threonine + 2-Oxoglutarate <=> 2-Oxo-3-hydroxy-4-phosphobutanoate + L-Glutamate (R05085, EC 2.6.1.52). Catalysed by phosphoserine aminotransferase: serC (KIW23_05400).
- Pyridoxal => Pyridoxal phosphate. ATP + Pyridoxal <=> ADP + Pyridoxal phosphate (R00174, EC 2.7.1.35). Catalysed by pyridoxine kinase: thiD (KIW23_09955).
- Pyridoxine => Pyridoxine phosphate. ATP + Pyridoxine <=> ADP + Pyridoxine phosphate (R01909, EC 2.7.1.35). Catalysed by pyridoxine kinase: thiD.
- Pyridoxamine => Pyridoxamine phosphate. ATP + Pyridoxamine <=> ADP + Pyridoxamine phosphate (R02493, EC 2.7.1.35). Catalysed by pyridoxine kinase: thiD.
